Organism: Rattus norvegicus (translated from human by orthology)

Regulation collected from pathway and interaction resources:
1. Binding partners, no direction known: A0A8I5ZLL9 [HINT, HPRD, HuRI, IntAct, SPIKE; PMID 33961781, 11073998, 16189514, 21516116, 25416956, 31515488, 32296183]; A0A8I6AKZ6 [HINT, HPRD, HuRI, SPIKE; PMID 33961781, 11073998, 16189514]; Ddit4l [HuRI, IntAct; PMID 32296183]; Nxf1 [HINT, HPRD, SPIKE; PMID 33961781, 35271311, 11073998, 16713569]; Nxf5 [HINT, HPRD, HuRI, SPIKE; PMID 33961781, 11073998, 16189514]

Target: Nxt2
Identifier: A0A8I5ZTZ1